Lactobacillus sp. WiKim39 strain WiKim39 (Tjmoutinho/Lactobacillus): Fatty acid elongation
Organism: Companilactobacillus allii
6 reactions and 1 gene.
The model file names no subsystems; reactions are grouped by the subsystem or pathway that their identifiers have in BiGG, VMH, KEGG or MetaCyc, so a group may be only a fragment of its pathway.

1. Hexanoyl-CoA:acetyl-CoA C-acyltransferase, EC 2.3.1.16
   Acetyl-CoA + Hexanoyl-CoA <=> CoA + 3-Oxooctanoyl-CoA  (cytosol)
   Genes: 1847728_._3_._peg_._1245

2. Octanoyl-CoA:acetyl-CoA C-acyltransferase, EC 2.3.1.16
   Acetyl-CoA + Octanoyl-CoA <=> CoA + 3-Oxodecanoyl-CoA  (cytosol)
   Genes: 1847728_._3_._peg_._1245

3. myristoyl-CoA:acetylCoA C-myristoyltransferase, EC 2.3.1.155, 2.3.1.16
   Acetyl-CoA + Myristoyl-CoA <=> CoA + 3-Oxopalmitoyl-CoA  (cytosol)
   Genes: 1847728_._3_._peg_._1245

4. Decanoyl-CoA:acetyl-CoA C-acyltransferase, EC 2.3.1.16
   Acetyl-CoA + Decanoyl-CoA <=> CoA + 3-Oxododecanoyl-CoA  (cytosol)
   Genes: 1847728_._3_._peg_._1245

5. butanoyl-CoA:acetyl-CoA C-butanoyltransferase, EC 2.3.1.16, 2.3.1.9
   Acetyl-CoA + Butyryl-CoA <=> CoA + 3-Oxohexanoyl-CoA  (cytosol)
   Genes: 1847728_._3_._peg_._1245 or 1847728_._3_._peg_._1245

6. Lauroyl-CoA:acetyl-CoA C-acyltransferase, EC 2.3.1.16
   Acetyl-CoA + Lauroyl-CoA <=> CoA + 3-Oxotetradecanoyl-CoA  (cytosol)
   Genes: 1847728_._3_._peg_._1245